External stimuli response > pathogen > defense mechanisms
Arabidopsis thaliana, MapMan bin assignment (MapMan store resource 532)

Identifier: 26.9.3
Parent bin: External stimuli response > pathogen
Child terms with annotated genes: External stimuli response > pathogen > defense mechanisms > systemic acquired resistance (SAR) (21); External stimuli response > pathogen > defense mechanisms > defensin activities (50); External stimuli response > pathogen > defense mechanisms > WRKY33-dependent plant immunity (3); External stimuli response > pathogen > defense mechanisms > pathogen polygalacturonase inhibitor (PGIP) (3)

External stimuli response > pathogen > defense mechanisms > systemic acquired resistance (SAR) (21):
ALD1, AT4G25800, AHBP-1B, AT2G18750, MLO6, SARD1, AT4G31000, MLO12, AT5G57580, AT4G26120, AT5G62570, OBF5, FMO1, TGA6, AT2G24300, MLO2, AT2G24580, NPR1, PAN, AT5G52810, CBP60G

External stimuli response > pathogen > defense mechanisms > defensin activities (50):
- LCR59 (low-molecular-weight cysteine-rich 59)
- LCR28 (low-molecular-weight cysteine-rich 28)
- PDF1.2c (plant defensin 1.2C)
- LCR68 (low-molecular-weight cysteine-rich 68)
- LCR73 (low-molecular-weight cysteine-rich 73)
- LCR10 (low-molecular-weight cysteine-rich 10)
- LCR26 (low-molecular-weight cysteine-rich 26)
- LCR58 (low-molecular-weight cysteine-rich 58)
- LCR12 (low-molecular-weight cysteine-rich 12)
- LCR38 (low-molecular-weight cysteine-rich 38)
- PDF2.1 (Scorpion toxin-like knottin superfamily protein)
- PDF2.5 (Scorpion toxin-like knottin superfamily protein)
- AT1G14755 (S locus-related glycoprotein 1 (SLR1) binding pollen coat protein family)
- LCR21 (low-molecular-weight cysteine-rich 21)
- LCR5 (low-molecular-weight cysteine-rich 5)
- LCR76 (low-molecular-weight cysteine-rich 76)
- LCR39 (low-molecular-weight cysteine-rich 39)
- LCR2 (low-molecular-weight cysteine-rich 2)
- LCR31 (low-molecular-weight cysteine-rich 31)
- LCR66 (low-molecular-weight cysteine-rich 66)
- LCR4 (low-molecular-weight cysteine-rich 4)
- LCR57 (low-molecular-weight cysteine-rich 57)
- LCR25 (low-molecular-weight cysteine-rich 25)
- LCR19 (low-molecular-weight cysteine-rich 19)
- LCR75 (low-molecular-weight cysteine-rich 75)
- LCR17 (low-molecular-weight cysteine-rich 17)
- LCR55 (low-molecular-weight cysteine-rich 55)
- LCR40 (low-molecular-weight cysteine-rich 40)
- LCR80 (low-molecular-weight cysteine-rich 80)
- PDF1.3 (plant defensin 1.3)
- PDF1.2 (plant defensin 1.2)
- LCR32 (low-molecular-weight cysteine-rich 32)
- LCR14 (low-molecular-weight cysteine-rich 14)
- LCR42 (low-molecular-weight cysteine-rich 42)
- LCR67 (low-molecular-weight cysteine-rich 67)
- LCR16 (low-molecular-weight cysteine-rich 16)
- LCR52 (low-molecular-weight cysteine-rich 52)
- LCR23 (low-molecular-weight cysteine-rich 23)
- LCR41 (low-molecular-weight cysteine-rich 41)
- LCR37 (low-molecular-weight cysteine-rich 37)
- LCR53 (low-molecular-weight cysteine-rich 53)
- LCR56 (low-molecular-weight cysteine-rich 56)
- LCR69 (low-molecular-weight cysteine-rich 69)
- LCR72 (low-molecular-weight cysteine-rich 72)
- PDF1.5 (plant defensin 1.5)
- PDF1.2b (plant defensin 1.2b)
- PDF1.4 (defensin-like protein)
- LCR29 (low-molecular-weight cysteine-rich 29)
- LCR22 (low-molecular-weight cysteine-rich 22)
- LCR13 (low-molecular-weight cysteine-rich 13)

External stimuli response > pathogen > defense mechanisms > WRKY33-dependent plant immunity (3):
SIB1, SIB2, WRKY33

External stimuli response > pathogen > defense mechanisms > pathogen polygalacturonase inhibitor (PGIP) (3):
- PGIP1 (polygalacturonase inhibiting protein 1)
- PGIP2 (polygalacturonase inhibiting protein 2)
- FLR1 (Leucine-rich repeat (LRR) family protein)
